Tetrahydrofolate interconversion in Moraxella bovoculi 237

Class: One-carbon metabolism. Proteins placed by automatic annotation (unreviewed entries).

Member: glycine hydroxymethyltransferase (EC 2.1.2.1). Genes: glyA (MBO_03062, A0A066UI38)
  (6R)-5,10-methylene-5,6,7,8-tetrahydrofolate + glycine + H2O = (6S)-5,6,7,8-tetrahydrofolate + L-serine [RHEA:15481]
Member: methylenetetrahydrofolate dehydrogenase (NADP(+)) (EC 1.5.1.5); methenyltetrahydrofolate cyclohydrolase (EC 3.5.4.9). Genes: folD (MBO_02620, A0A066UJJ3)
  (6R)-5,10-methylene-5,6,7,8-tetrahydrofolate + NADP(+) = (6R)-5,10-methenyltetrahydrofolate + NADPH [RHEA:22812]
  (6R)-5,10-methenyltetrahydrofolate + H2O = (6R)-10-formyltetrahydrofolate + H(+) [RHEA:23700]
